Organism: Tripterygium wilfordii
Source: MapMan bin assignment (PLAZA 5.0)

Scaffold protein (2):
TWI53G1385, TWI74G0284

Scaffold protein (1):
TWI63G0038

Factor (1):
TWI12G0549

Factor (2):
TWI60G0362, TWI81G0341

Chaperone (3):
TWI59G0217, TWI74G0374, TWI14G0191

Chaperone (1):
TWI74G0853

MapMan bin: Coenzyme metabolism > iron-sulfur cluster assembly machinery > mitochondrial ISC system > transfer phase
Identifier: 7.11.2.2
Parent bin: Coenzyme metabolism > iron-sulfur cluster assembly machinery > mitochondrial ISC system
Child terms with annotated genes: Coenzyme metabolism > iron-sulfur cluster assembly machinery > mitochondrial ISC system > transfer phase > scaffold protein (ISC-A) (2); Coenzyme metabolism > iron-sulfur cluster assembly machinery > mitochondrial ISC system > transfer phase > scaffold protein (NFU4/5) (1); Coenzyme metabolism > iron-sulfur cluster assembly machinery > mitochondrial ISC system > transfer phase > assembly factor (INDL) (1); Coenzyme metabolism > iron-sulfur cluster assembly machinery > mitochondrial ISC system > transfer phase > assembly factor (IBA57) (2); Coenzyme metabolism > iron-sulfur cluster assembly machinery > mitochondrial ISC system > transfer phase > chaperone (HSCA) (3); Coenzyme metabolism > iron-sulfur cluster assembly machinery > mitochondrial ISC system > transfer phase > chaperone (HSCB) (1)
